FRG2C
Organism: Homo sapiens
Evidence: text mining, prediction, high-throughput screens or automatic expansion of pathway diagrams; not curated as such by hand
Identifier: A6NGY1
Protein name: Protein FRG2-like-2

Text-mined or predicted regulation:
1. Transcription factors without a cited paper, each regulates transcription of FRG2C: EGR1, HNF4A, TFAP2C [PAZAR, DoRothEA confidence D]; SUZ12 [ENCODE-proximal]; ZNF263 [ENCODE-proximal, PAZAR, DoRothEA confidence D]

Intercellular roles and location: intracellular